Photosynthesis - Wolffia australiana
KEGG pathway wau00195
Organism: Wolffia australiana (Eukaryotes > Plants > Monocots > Alismatales)
Genes are placed on KEGG's reference pathway by orthology. The organism may not use every step.
Only part of this genome's gene assignments is listed here.
Class: Metabolism > Energy metabolism

Photosynthesis in green plants and specialized bacteria is the process of utilizing light energy to synthesize organic compounds from carbon dioxide and water. It consists of the light dependent part (light reaction) and the light independent part (dark reaction, carbon fixation). The light reaction takes place in thylakoid, a membrane-bound compartment inside chloroplasts and cyanobacteria. The light energy is used by photosystems I and II to generate proton motive force and reducing power (NADPH or NADH). The proton motive force is used by ATP synthase to generate ATP, essentially in the same way as the mitochondrial respiratory chain. The supplies of ATP and NAD(P)H are then used to fix carbon dioxide.

## Reactions
  Plastoquinone + H2O => Plastoquinol + Oxygen. 2 H2O + 2 Plastoquinone + 4 hn <=> Oxygen + 2 Plastoquinol (R09503, EC 1.10.3.9). Catalysed by photosystem II P680 reaction center D2 protein: psbD (11030542).
  Reduced plastocyanin + Oxidized ferredoxin => Oxidized plastocyanin + Reduced ferredoxin. Reduced plastocyanin + Oxidized ferredoxin + hn <=> Oxidized plastocyanin + Reduced ferredoxin (R09542, EC 1.97.1.12). Catalysed by photosystem I P700 chlorophyll a apoprotein A2: psaB (11030549).

## Other genes on the map
  atpH (11030529): F-type H+-transporting ATPase subunit c [K02110]
  atpA (11030527): F-type H+/Na+-transporting ATPase subunit alpha [K02111; EC 7.1.2.2, 7.2.2.1]
  atpE (11030563): F-type H+-transporting ATPase subunit epsilon [K02114]
  petA (11030570): apocytochrome f [K02634]
  petB (11030588): cytochrome b6 [K02635]
  petD (11030589): cytochrome b6-f complex subunit 4 [K02637]
  LOC144707329 (144707329): photosystem I subunit II [K02692]
  psaJ (11030579): photosystem I subunit IX [K02697]
  psbC (11030543): photosystem II CP43 chlorophyll apoprotein [K02705]
  psbF (11030573): photosystem II cytochrome b559 subunit beta [K02708]
  psbT (11030585): photosystem II PsbT protein [K02718]

## Modules complete in this genome
  F-type ATPase, prokaryotes and chloroplasts (M00157)
